Protoheme biosynthesis in Bacillus benzoevorans

Class: Porphyrin-containing compound metabolism. Proteins placed by automatic annotation (unreviewed entries).

Member: coproporphyrinogen III oxidase (coproporphyrin-forming) (EC 1.3.3.15). Genes: HNR53_000070 (A0A7X0HMD6)
  coproporphyrinogen III + 3 O2 = coproporphyrin III + 3 H2O2 [RHEA:43436]
Member: coproporphyrin ferrochelatase (EC 4.99.1.9). Genes: cpfC (HNR53_000069, A0A7X0HQ50)
  Fe-coproporphyrin III + 2 H(+) = coproporphyrin III + Fe(2+) [RHEA:49572]
